A KEGG organism pathway
Organism: Rhinolophus ferrumequinum (greater horseshoe bat) (Eukaryotes > Animals > Mammals > Chiroptera)
Derived from the reference map by orthology, which does not show that the pathway is active here.

[Reaction sequence 1 (genes listed for only part of it)]
1. Heparan sulfate <=> (GlcA)2 (GlcN)1 (GlcNAc)1 (LIdoA)1 (S)4. Heparan sulfate + H2O <=> Heparan sulfate + G13034 (R07811, EC 3.2.1.166, 3.2.1.-). Catalysed by heparanase: HPSE (117022519); heparanase 2: HPSE2 (117036098).
2. (GlcA)2 (GlcN)1 (GlcNAc)1 (LIdoA)1 (S)4 => (GlcA)2 (GlcN)1 (GlcNAc)1 (LIdoA)1 (S)3. G13034 + H2O <=> G13035 + Sulfate (R07812, EC 3.1.6.13). Catalysed by iduronate 2-sulfatase: IDS (117023447).
3. (GlcA)2 (GlcN)1 (GlcNAc)1 (LIdoA)1 (S)3 => (GlcA)2 (GlcN)1 (GlcNAc)1 (S)3. G13035 + H2O <=> G13036 + L-Iduronic acid (R07813, EC 3.2.1.76). Catalysed by L-iduronidase: IDUA (117022205).
4. (GlcA)2 (GlcN)1 (GlcNAc)1 (S)3 => (GlcA)2 (GlcN)1 (GlcNAc)1 (S)2. G13036 + H2O <=> G13037 + Sulfate (R07814, EC 3.10.1.1). Catalysed by N-sulfoglucosamine sulfohydrolase: SGSH (117013313).
5. (GlcA)2 (GlcN)1 (GlcNAc)1 (S)2 => (GlcA)2 (GlcNAc)2 (S)2. Acetyl-CoA + G13037 <=> CoA + G13038 (R07815, EC 2.3.1.78). Catalysed by heparan-alpha-glucosaminide N-acetyltransferase: HGSNAT (117021402).
6. (GlcA)2 (GlcNAc)2 (S)2 => (GlcA)2 (GlcNAc)1 (S)2. G13038 + H2O <=> G13039 + N-Acetyl-D-glucosamine (R07816, EC 3.2.1.50). Catalysed by alpha-N-acetylglucosaminidase: NAGLU (117013070).
7. (GlcA)2 (GlcNAc)1 (S)2 => (GlcA)2 (GlcNAc)1 (S)1. Reaction R07817. No gene is listed for this step.
8. (GlcA)2 (GlcNAc)1 (S)1 => (GlcA)1 (GlcNAc)1 (S)1. G13040 + H2O <=> G09660 + D-Glucuronate (R07818, EC 3.2.1.31). Catalysed by beta-glucuronidase: GUSB (117025034).
9. (GlcA)1 (GlcNAc)1 (S)1 => (GlcA)1 (GlcNAc)1. G09660 + H2O <=> G02632 + Sulfate (R07819, EC 3.1.6.14). Catalysed by N-acetylglucosamine-6-sulfatase: GNS (117028463).

[Reaction sequence 2 (genes listed for only part of it)]
1. Keratan sulfate => (Gal)2 (GlcNAc)2 (S)3. Reaction R07805. No gene is listed for this step.
2. (Gal)2 (GlcNAc)2 (S)3 => (Gal)2 (GlcNAc)2 (S)2. G01945 + H2O <=> G01977 + Sulfate (R07806, EC 3.1.6.4). Catalysed by N-acetylgalactosamine-6-sulfatase: GALNS (117034469).
3. (Gal)2 (GlcNAc)2 (S)2 => (Gal)1 (GlcNAc)2 (S)2. G01977 + H2O <=> G13073 + D-Galactose (R07807, EC 3.2.1.23). Catalysed by beta-galactosidase: GLB1 (117036756).
4. (Gal)1 (GlcNAc)2 (S)2 => (Gal)1 (GlcNAc)2 (S)1. G13073 + H2O <=> G13074 + Sulfate (R07808, EC 3.1.6.14). Catalysed by N-acetylglucosamine-6-sulfatase: GNS.
5. (Gal)1 (GlcNAc)2 (S)1 => (Gal)1 (GlcNAc)1 (S)1. G13074 + H2O <=> G01391 + N-Acetyl-D-glucosamine (R07809, EC 3.2.1.52). Catalysed by hexosaminidase: HEXA (117023637), HEXB (117024535).
  Alternative to steps 4-5: (Gal)1 (GlcNAc)2 (S)2 => (Gal)1 (GlcNAc)1 (S)1. G13073 + H2O <=> G01391 + N-Acetyl-D-glucosamine 6-sulfate (R07810, EC 3.2.1.52). Catalysed by hexosaminidase: HEXA, HEXB.

[Reaction sequence 3 (genes listed for only part of it)]
1. Dermatan sulfate => (GalNAc)2 (GlcA)1 (LIdoA)1 (S)3. Reaction R07820. No gene is listed for this step.
2. (GalNAc)2 (GlcA)1 (LIdoA)1 (S)3 => (GalNAc)2 (GlcA)1 (LIdoA)1 (S)2. G13041 + H2O <=> G13042 + Sulfate (R07821, EC 3.1.6.13). Catalysed by iduronate 2-sulfatase: IDS.
3. (GalNAc)2 (GlcA)1 (LIdoA)1 (S)2 => (GalNAc)2 (GlcA)1 (S)2. G13042 + H2O <=> G12336 + L-Iduronic acid (R07822, EC 3.2.1.76). Catalysed by L-iduronidase: IDUA.
4. (GalNAc)2 (GlcA)1 (S)2 => (GalNAc)2 (GlcA)1 (S)1. G12336 + H2O <=> G13043 + Sulfate (R07823, EC 3.1.6.12). Catalysed by arylsulfatase B: ARSB (117025064).
5. (GalNAc)2 (GlcA)1 (S)1 => DWA-2. G13043 + H2O <=> DWA-2 + N-Acetylgalactosamine (R07824, EC 3.2.1.35). Catalysed by hyaluronoglucosaminidase: HYAL4 (117017998), SPAM1 (117018077), HYAL1 (117036739), HYAL3 (117036741), HYAL2 (117037138).

[Further reactions]
  (GalNAc)2 (GlcA)1 (S)2 => DWA-2. G12336 + H2O <=> DWA-2 + N-Acetylgalactosamine 4-sulfate (R07825, EC 3.2.1.35). Catalysed by hyaluronoglucosaminidase: HYAL4, SPAM1, HYAL1, HYAL3, HYAL2.
  Hyaluronic acid => (GlcA)2 (GlcNAc)2. Hyaluronic acid + H2O <=> Hyaluronic acid + G00526 (R10905, EC 3.2.1.35). Catalysed by hyaluronoglucosaminidase: HYAL4, SPAM1, HYAL1, HYAL3, HYAL2.
  (GlcA)2 (GlcNAc)2 => (GlcA)1 (GlcNAc)2. G00526 + H2O <=> G00711 + D-Glucuronate (R10830, EC 3.2.1.31). Catalysed by beta-glucuronidase: GUSB.

Name of this pathway: Glycosaminoglycan degradation - Rhinolophus ferrumequinum (greater horseshoe bat)
KEGG pathway rfq00531
Class: Metabolism > Glycan biosynthesis and metabolism

[Modules complete in this genome]
  Dermatan sulfate degradation (M00076)
  Chondroitin sulfate degradation (M00077)
  Heparan sulfate degradation (M00078)
  Keratan sulfate degradation (M00079)
